MapMan bin: Protein biosynthesis > mRNA quality control > Exon Junction complex (EJC)
Species: Micromonas commoda
Database: MapMan bin assignment (PLAZA 5.0)
Identifier: 17.3.1
Parent bin: Protein biosynthesis > mRNA quality control
Child terms with annotated genes: Protein biosynthesis > mRNA quality control > Exon Junction complex (EJC) > core components (3); Protein biosynthesis > mRNA quality control > Exon Junction complex (EJC) > peripheral components (2)

Protein biosynthesis > mRNA quality control > Exon Junction complex (EJC) > core components (3):
- MCO11G915
- MCO04G284
- MCO09G346

Protein biosynthesis > mRNA quality control > Exon Junction complex (EJC) > peripheral components (2):
MCO07G563, MCO11G283
